Pathway: Two-component system - Dyella jiangningensis
KEGG pathway dji02020
Organism: Dyella jiangningensis (Prokaryotes > Bacteria > other Gammaproteobacteria > Dyella)
The steps and any description are KEGG's general ones. This genome's genes are matched to them by orthology.
Class: Environmental Information Processing > Signal transduction

Two-component signal transduction systems enable bacteria to sense, respond, and adapt to changes in their environment or in their intracellular state. Each two-component system consists of a sensor protein-histidine kinase (HK) and a response regulator (RR). In the prototypical two-component pathway, the sensor HK phosphorylates its own conserved His residue in response to a signal(s) in the environment. Subsequently, the phosphoryl group of HK is transferred onto a specific Asp residue on the RR. The activated RR can then effect changes in cellular physiology, often by regulating gene expression. Two-component pathways thus often enable cells to sense and respond to stimuli by inducing changes in transcription.

Interactions and regulation (reference wiring, genes placed by orthology):
Orthophosphate is linked to CH75_04115 [phoR] (relation type not given).
CH75_04115 [phoR] activates CH75_04120 [phoB] by phosphorylation.
CH75_04120 [phoB] induces expression of CH75_21420 [ALP].
Magnesium cation is linked to CH75_16845 [phoQ] (relation type not given).
CH75_16845 [phoQ] activates CH75_16850 [phoP] by phosphorylation.
CH75_16850 [phoP] induces expression of CH75_21540 [phoN]/CH75_18020 [phoN].
Polymyxin B is linked to CH75_16845 [phoQ] (relation type not given).
Potassium cation is linked to CH75_16185 [envZ] (relation type not given).
CH75_16185 [envZ] activates CH75_16180 [ompR] by phosphorylation.
L-Fucose is linked to CH75_06040 [fusK] (relation type not given).
CH75_06040 [fusK] activates CH75_06045 [fusR] by phosphorylation.
CH75_11765 [cpxR] induces expression of CH75_10800 [degP]/CH75_03700 [degP].
Copper is linked to CH75_10650 [cusS] (relation type not given).
CH75_10650 [cusS] activates CH75_10645 [cusR] by phosphorylation.
CH75_10645 [cusR] induces expression of CH75_09050 [cusF]/CH75_09480 [cusF], CH75_08970 [cusB]/CH75_09555 [cusB] and CH75_08965 [cusA]/CH75_09560 [cusA].
L-Noradrenaline/L-Adrenaline activates CH75_12075 [qseC]/CH75_21530 [qseC]/CH75_18155 [qseC].
CH75_12075 [qseC]/CH75_21530 [qseC]/CH75_18155 [qseC] activates CH75_12070 [qseB]/CH75_21535 [qseB]/CH75_18160 [qseB] by phosphorylation.
CH75_12070 [qseB]/CH75_21535 [qseB]/CH75_18160 [qseB] induces expression of CH75_15255 [fliC], fliA and motC/CH75_02770 [motA].
Potassium cation activates CH75_16325 [kdpD].
CH75_16325 [kdpD] activates CH75_16320 [kdpE] by phosphorylation.
CH75_16320 [kdpE] induces expression of CH75_16350 [kdpA], CH75_16345 [kdpB] and CH75_16330 [kdpC].
CH75_02720 [desK]/CH75_02725 [desK] activates CH75_02730 [desR] by phosphorylation.
Nitrogen is linked to CH75_20690 [glnL] (relation type not given).
CH75_20690 [glnL] activates CH75_20695 [glnG] by phosphorylation.
CH75_20695 [glnG] induces expression of glnA.
CH75_16030 [pilS] activates the complex of CH75_16075 [pilR] + CH75_15560 [rpoN] by phosphorylation.
The complex of CH75_16075 [pilR] + CH75_15560 [rpoN] induces expression of CH75_07315 [pilA]/CH75_02435 [pilA]/CH75_02445 [pilA].
L-Noradrenaline/L-Adrenaline is linked to CH75_12075 [qseC]/CH75_21530 [qseC]/CH75_18155 [qseC] (relation type not given).
The complex of CH75_02175 [pilJ] + CH75_02180 [chpA] + CH75_02170 [pilI] activates CH75_02160 [pilG] and CH75_05530 [pilH]/CH75_02165 [pilH] by phosphorylation.
The complex of CH75_14890 [cheA]/CH75_15115 [cheA] + CH75_02680 [tsr] group (CH75_02680 [tsr], CH75_04535 [mcp], CH75_14880 [mcp], CH75_14885 [mcp], CH75_14845 [mcp], CH75_15320 [mcp]) + CH75_04550 [cheW]/CH75_14870 [cheW]/CH75_15100 [cheW] activates CH75_14895 [cheY]/CH75_15125 [cheY], CH75_24390 [cheB]/CH75_01310 [cheB]/CH75_14850 [cheB] and CH75_15315 [cheV] by phosphorylation.
CH75_24390 [cheB]/CH75_01310 [cheB]/CH75_14850 [cheB] inhibits CH75_02680 [tsr] group by demethylation.
CH75_04540 [cheR] group (CH75_04540 [cheR], CH75_24395 [cheR], CH75_01315 [cheR], CH75_14860 [cheR]) activates CH75_02680 [tsr] group by methylation.
CH75_02180 [chpA] activates CH75_02185 [chpB] by phosphorylation.
CH75_02185 [chpB] inhibits CH75_02175 [pilJ] by demethylation.
CH75_02295 [regB] activates CH75_02290 [regA] by phosphorylation.
CH75_02290 [regA] induces expression of CH75_02490 [UQCRFS1], CH75_02495 [CYTB]/CH75_09365 [CYTB], CH75_02500 [CYC1], CH75_00415 [ccoN]/CH75_23500 [ccoN]/CH75_07535 [ccoN], CH75_00420 [ccoO]/CH75_23505 [ccoO]/CH75_07530 [ccoO], CH75_07525 [ccoQ], CH75_00430 [ccoP]/CH75_23515 [ccoP]/CH75_07520 [ccoP], CH75_23075 [cydA], CH75_23070 [cydB] and CH75_23065 [cydX].
CH75_14840 [hsbA] inhibits CH75_15330 [flgM].
CH75_15330 [flgM] inhibits fliA.

Genes:
CH75_04115: histidine kinase [K07636; EC 2.7.13.3]
CH75_04120: transcriptional regulator PhoB [K07657]
CH75_21420: alkaline phosphatase [K01077; EC 3.1.3.1]
CH75_12120: phosphate ABC transporter substrate-binding protein [K02040]
CH75_17475: peptidoglycan-binding protein [K02040]
CH75_16845: ATPase [K07637; EC 2.7.13.3]
CH75_16850: transcriptional regulator [K07660]
CH75_21540: hypothetical protein [K09474; EC 3.1.3.2]
CH75_18020: phosphatidic acid phosphatase [K09474; EC 3.1.3.2]
CH75_16185: ATPase [K07638; EC 2.7.13.3]
CH75_16180: chemotaxis protein CheY [K07659]
CH75_11765: transcriptional regulator [K07662]
CH75_10800: protease Do [K04771; EC 3.4.21.107]
CH75_03700: hypothetical protein [K04771; EC 3.4.21.107]
CH75_18390: membrane protein [K07799]
CH75_00230: RND transporter [K07799]
CH75_23315: RND transporter [K07799]
CH75_18385: acriflavine resistance protein B [K07788]
CH75_19990: acriflavin resistance protein [K07789]
CH75_19995: acriflavin resistance protein [K07789]
CH75_18380: acriflavin resistance protein [K07789]
CH75_10650: histidine kinase [K07644; EC 2.7.13.3]
CH75_10645: transcriptional regulator [K07665]
CH75_09050: copper-binding protein [K07810]
CH75_09480: copper-binding protein [K07810]
CH75_08970: cation transporter [K07798]
CH75_09555: cation transporter [K07798]
CH75_08965: cation transporter [K07787]
CH75_09560: cation transporter [K07787]
CH75_12075: histidine kinase [K07645; EC 2.7.13.3]
CH75_21530: histidine kinase [K07645; EC 2.7.13.3]
CH75_18155: histidine kinase [K07645; EC 2.7.13.3]
CH75_12070: XRE family transcriptional regulator [K07666]
CH75_21535: XRE family transcriptional regulator [K07666]
CH75_18160: XRE family transcriptional regulator [K07666]
CH75_15255: flagellin [K02406]
fliA (CH75_15130): flagellar biosynthesis sigma factor [K02405]
CH75_02770: flagellar motor protein MotA [K02556]
motC (CH75_15110): flagellar motor protein [K02556]
CH75_16325: histidine kinase [K07646; EC 2.7.13.3]
CH75_16320: transcriptional regulator [K07667]
CH75_16350: ATPase [K01546]
CH75_16345: potassium-transporting ATPase subunit B [K01547; EC 7.2.2.6]
CH75_16330: potassium-transporting ATPase subunit C [K01548]
CH75_17955: cytochrome oxidase assembly protein [K02259; EC 1.17.99.9]
CH75_20320: chromosomal replication initiator protein DnaA [K02313]
CH75_01540: hypothetical protein [K14205; EC 2.3.2.3]
CH75_22790: histidine kinase [K14980; EC 2.7.13.3]
CH75_23060: citryl-CoA lyase [K01644; EC 4.1.3.34]
CH75_20075: histidine kinase [K08082; EC 2.7.13.3]
CH75_21920: ABC transporter ATP-binding protein [K09697; EC 7.2.2.4]
CH75_21925: ABC transporter permease [K09696]
CH75_06740: hypothetical protein [K07675; EC 2.7.13.3]
CH75_06040: histidine kinase [K20263; EC 2.7.13.3]
CH75_06045: LuxR family transcriptional regulator [K20264]
CH75_04990: response regulator receiver protein [K07687]
CH75_06620: histidine kinase [K07689]
CH75_04080: carbon storage regulator [K03563]
CH75_24295: beta-lactamase [K01467; EC 3.5.2.6]
CH75_01215: beta-lactamase [K01467; EC 3.5.2.6]
CH75_02720: histidine kinase [K07778; EC 2.7.13.3]
CH75_02725: histidine kinase [K07778; EC 2.7.13.3]
CH75_02730: transcriptional regulator [K07693]
CH75_00330: fimbrial protein [K07347]
CH75_23415: fimbrial protein [K07347]
CH75_21890: fimbrial protein [K07347]
CH75_18620: pilin [K02651]
CH75_18635: pilus assembly protein CpaB [K02279]
CH75_14075: pilus assembly protein CpaB [K02279]
CH75_18640: membrane protein [K02280]
CH75_14070: type II and III secretion system protein [K02280]
CH75_18645: fimbrial protein [K02282]
CH75_18650: pilus assembly protein CpaF [K02283; EC 7.4.2.8]
CH75_14065: signal peptide protein [K02283; EC 7.4.2.8]
CH75_18655: pilus assembly protein [K12510]
CH75_14060: secretion system protein [K12510]
CH75_18660: secretion system protein [K12511]
CH75_14055: type II secretion protein F [K12511]
CH75_18665: hypothetical protein [K27079]
CH75_18675: hypothetical protein [K27080]
CH75_14155: uridylyltransferase [K00990; EC 2.7.7.59]
CH75_20690: histidine kinase [K07708; EC 2.7.13.3]
CH75_20695: chemotaxis protein CheY [K07712]
glnA (CH75_20625): glutamine synthetase [K01915; EC 6.3.1.2]
CH75_22595: Fis family transcriptional regulator [K07713]
CH75_00275: Short chain fatty acid transporter [K02106]
CH75_23360: Short chain fatty acid transporter [K02106]
CH75_20715: acetyl-CoA acetyltransferase [K00626; EC 2.3.1.9]
CH75_13800: acetyl-CoA acetyltransferase [K00626; EC 2.3.1.9]
CH75_07620: acetyl-CoA acyltransferase [K00626; EC 2.3.1.9]
CH75_16030: histidine kinase [K02668; EC 2.7.13.3]
CH75_16075: chemotaxis protein CheY [K02667]
CH75_15560: RNA polymerase subunit sigma-54 [K03092]
CH75_07315: hypothetical protein [K02650]
CH75_02435: fimbrial protein [K02650]
CH75_02445: pilus assembly protein [K02650]
CH75_04540: chemotaxis protein [K00575; EC 2.1.1.80]
CH75_24395: chemotaxis protein CheR [K00575; EC 2.1.1.80]
CH75_01315: chemotaxis protein CheR [K00575; EC 2.1.1.80]
CH75_14860: chemotaxis protein CheR [K00575; EC 2.1.1.80]
CH75_04535: chemotaxis protein [K03406]
CH75_14880: membrane protein [K03406]
CH75_14885: chemotaxis protein [K03406]
CH75_14845: chemotaxis protein [K03406]
CH75_15320: chemotaxis protein [K03406]
CH75_02680: chemotaxis protein [K05874]
CH75_04550: chemotaxis protein CheW [K03408]
CH75_14870: chemotaxis protein CheW [K03408]
CH75_15100: chemotaxis protein CheW [K03408]
CH75_14890: chemotaxis protein CheA [K03407; EC 2.7.13.3]
CH75_15115: chemotaxis protein CheA [K03407; EC 2.7.13.3]
CH75_14895: Fis family transcriptional regulator [K03413]
CH75_15125: histidine kinase [K03413]
CH75_24390: glutamate methylesterase [K03412; EC 3.1.1.61, 3.5.1.44]
CH75_01310: glutamate methylesterase [K03412; EC 3.1.1.61, 3.5.1.44]
CH75_14850: chemotaxis protein [K03412; EC 3.1.1.61, 3.5.1.44]
CH75_15315: chemotaxis protein CheW [K03415]
CH75_02175: chemotaxis protein [K02660]
CH75_02170: chemotaxis protein CheW [K02659]
CH75_02180: chemotaxis protein CheA [K06596]
CH75_02160: pilus assembly protein PilG [K02657]
CH75_05530: chemotaxis protein CheY [K02658]
CH75_02165: chemotaxis protein CheY [K02658]
CH75_02185: chemotaxis protein CheB [K06597]
CH75_02190: chemotaxis protein CheW [K06598]
CH75_15230: Fis family transcriptional regulator [K10941]
CH75_22925: transcriptional regulator [K10914]
CH75_02295: histidine kinase [K15011; EC 2.7.13.3]
CH75_02290: chemotaxis protein CheY [K15012]
CH75_02490: ubiquinol-cytochrome C reductase [K00411; EC 7.1.1.8]
CH75_02495: cytochrome B [K00412]
CH75_09365: cytochrome B [K00412]
CH75_02500: ubiquinol cytochrome C oxidoreductase [K00413]
CH75_00415: cbb3-type cytochrome c oxidase subunit I [K00404; EC 7.1.1.9]
CH75_23500: cbb3-type cytochrome c oxidase subunit I [K00404; EC 7.1.1.9]
CH75_07535: cbb3-type cytochrome c oxidase subunit I [K00404; EC 7.1.1.9]
CH75_00420: cbb3-type cytochrome c oxidase subunit II [K00405]
CH75_23505: cbb3-type cytochrome c oxidase subunit II [K00405]
CH75_07530: peptidase S41 [K00405]
CH75_07525: cytochrome C oxidase [K00407]
CH75_00430: cytochrome C oxidase subunit III [K00406]
CH75_23515: cytochrome C oxidase subunit III [K00406]
CH75_07520: cytochrome-cbb3 oxidase subunit III [K00406]
CH75_23075: cytochrome d terminal oxidase subunit 1 [K00425; EC 7.1.1.7]
CH75_23070: cytochrome d ubiquinol oxidase subunit 2 [K00426; EC 7.1.1.7]
CH75_23065: cytochrome bd biosynthesis protein [K00424; EC 7.1.1.7]
CH75_22475: type I secretion protein TolC [K12340]
CH75_07840: capsular biosynthesis protein [K01991]
CH75_11160: sugar ABC transporter substrate-binding protein [K01991]
CH75_07765: phosphotyrosine protein phosphatase [K25307; EC 3.1.3.48]
CH75_07320: phosphotyrosine protein phosphatase [K25307; EC 3.1.3.48]
CH75_07770: tyrosine protein kinase [K16692; EC 2.7.10.3]
CH75_07020: UDP-N-acetylglucosamine 2-epimerase [K01791; EC 5.1.3.14]
CH75_22400: hypothetical protein [K07165]
CH75_14840: anti-anti-sigma factor [K20978]
CH75_15330: flagellar biosynthesis anti-sigma factor FlgM [K02398]
